# Spliceosome - Cephus cinctus (wheat stem sawfly)
KEGG pathway ccin03040
Organism: Cephus cinctus (wheat stem sawfly) (Eukaryotes > Animals > Insects > Hymenoptera)
Genes are placed on KEGG's reference pathway by orthology. The organism may not use every step.
Class: Genetic Information Processing > Transcription

[Genes]
112494822: U1 spliceosomal RNA [K14276]
112494224: U1 spliceosomal RNA [K14276]
112494074: U2 spliceosomal RNA [K14277]
112495427: U4 spliceosomal RNA [K14278]
112493775: U4 spliceosomal RNA [K14278]
112494171: U5 spliceosomal RNA [K14279]
112494059: U5 spliceosomal RNA [K14279]
112495391: U5 spliceosomal RNA [K14279]
112494226: U6 spliceosomal RNA [K14280]
Prp5 (107268030): probable ATP-dependent RNA helicase DDX46 [K12811; EC 5.6.2.7]
Hel25E (107271915): ATP-dependent RNA helicase WM6 isoform X1 [K12812; EC 5.6.2.7]
l(2)37Cb (107273315): pre-mRNA-splicing factor ATP-dependent RNA helicase DHX16 [K12813; EC 5.6.2.6]
l(1)G0007 (107271192): pre-mRNA-splicing factor ATP-dependent RNA helicase PRP16 [K12815; EC 5.6.2.6]
107265087: pre-mRNA-processing factor 17 [K12816]
Prp18 (107272979): pre-mRNA-splicing factor 18 [K12817]
pea (107266395): ATP-dependent RNA helicase DHX8 [K12818; EC 5.6.2.6]
Slu7 (107270405): pre-mRNA-splicing factor Slu7 [K12819]
Dhx15 (107272241): putative pre-mRNA-splicing factor ATP-dependent RNA helicase PRP1 [K12820; EC 5.6.2.6]
SmB (107270930): small nuclear ribonucleoprotein-associated protein B [K11086]
SmD1 (107270351): probable small nuclear ribonucleoprotein Sm D1 [K11087]
SmD2 (107269848): probable small nuclear ribonucleoprotein Sm D2 [K11096]
SmD3 (107271716): small nuclear ribonucleoprotein Sm D3 [K11088]
SmE (107264289): probable small nuclear ribonucleoprotein E [K11097]
107263650: small nuclear ribonucleoprotein F [K11098]
SmF (107264213): small nuclear ribonucleoprotein F [K11098]
SNRPG (107263165): probable small nuclear ribonucleoprotein G [K11099]
snRNP-U1-70K (107267978): LOW QUALITY PROTEIN: U1 small nuclear ribonucleoprotein 70 kDa-like [K11093]
snRNP-U1-C (107265514): U1 small nuclear ribonucleoprotein C [K11095]
Prp40 (107268873): pre-mRNA-processing factor 40 homolog A isoform X1 [K12821]
107267414: RNA-binding protein 25 isoform X1 [K12822]
107265658: ATP-dependent RNA helicase dbp2 isoform X1 [K12823; EC 5.6.2.7]
107265659: ATP-dependent RNA helicase dbp2 [K12823; EC 5.6.2.7]
107267835: ATP-dependent RNA helicase p62 [K12823; EC 5.6.2.7]
107267888: ATP-dependent RNA helicase dbp2 isoform X1 [K12823; EC 5.6.2.7]
107267897: DEAD-box ATP-dependent RNA helicase 20 isoform X1 [K12823; EC 5.6.2.7]
107269533: transcription elongation regulator 1 isoform X1 [K12824]
107272418: RNA-binding protein cabeza isoform X1 [K13098]
U2A (107273836): probable U2 small nuclear ribonucleoprotein A' [K11092]
snf (107268944): U1 small nuclear ribonucleoprotein A isoform X1 [K11094]
Sf3a1 (107265407): splicing factor 3A subunit 1 [K12825]
Sf3a2 (107268089): splicing factor 3A subunit 2 [K12826]
noi (107263552): splicing factor 3A subunit 3 [K12827]
Sf3b1 (107272127): splicing factor 3B subunit 1 isoform X1 [K12828]
107272133: splicing factor 3B subunit 2-like [K12829]
107272134: splicing factor 3B subunit 2 [K12829]
Sf3b3 (107267764): splicing factor 3B subunit 3 [K12830]
Spx (107266596): splicing factor 3B subunit 4 [K12831]
Sf3b5 (107266328): probable splicing factor 3B subunit 5 [K12832]
Sf3b6 (107263909): splicing factor 3B subunit 6-like protein [K12833]
Phf5a (107263481): PHD finger-like domain-containing protein 5A isoform X1 [K12834]
107272622: ATP-dependent RNA helicase DDX42 [K12835; EC 5.6.2.7]
U2af38 (107266044): splicing factor U2af 38 kDa subunit [K12836]
U2af50 (107274896): splicing factor U2AF 50 kDa subunit isoform X1 [K12837]
hfp (107268929): poly(U)-binding-splicing factor half pint isoform X8 [K12838]
Spf30 (107271842): survival of motor neuron-related-splicing factor 30 [K12839]
Spf45 (107265082): splicing factor 45 [K12840]
scaf6 (107269299): calcium homeostasis endoplasmic reticulum protein [K12841]
107265785: U2 snRNP-associated SURP motif-containing protein [K12842]
107263458: U6 snRNA-associated Sm-like protein LSm2 [K12621]
LSm3 (107268443): U6 snRNA-associated Sm-like protein LSm3 [K12622]
107272329: U6 snRNA-associated Sm-like protein LSm4 [K12623]
107263309: U6 snRNA-associated Sm-like protein LSm5 [K12624]
107269140: U6 snRNA-associated Sm-like protein LSm6 [K12625]
LSm7 (107266668): U6 snRNA-associated Sm-like protein LSm7 [K12626]
107268903: U6 snRNA-associated Sm-like protein LSm8 [K12627]
Prp3 (107270447): U4/U6 small nuclear ribonucleoprotein Prp3 [K12843]
U4-U6-60K (107263103): U4/U6 small nuclear ribonucleoprotein Prp4 isoform X1 [K12662]
107267394: peptidyl-prolyl cis-trans isomerase H [K09567; EC 5.2.1.8]
Prp31 (107268064): U4/U6 small nuclear ribonucleoprotein Prp31 [K12844]
hoip (107265634): NHP2-like protein 1 homolog [K12845]
ytr (107274677): U4/U6.U5 small nuclear ribonucleoprotein 27 kDa protein [K12846]
Usp39 (107265230): U4/U6.U5 tri-snRNP-associated protein 2 [K12847]
107269606: U4/U6.U5 tri-snRNP-associated protein 1 [K11984]
107270284: zinc finger matrin-type protein 2 [K12848]
Prp38 (107265892): pre-mRNA-splicing factor 38 isoform X1 [K12849]
107269672: pre-mRNA-splicing factor 38B isoform X1 [K12850]
107270778: 116 kDa U5 small nuclear ribonucleoprotein component isoform X1 [K12852]
l(3)72Ab (107268657): putative U5 small nuclear ribonucleoprotein 200 kDa helicase [K12854; EC 5.6.2.6]
Prp6 (107271570): pre-mRNA-processing factor 6 [K12855]
Prp8 (107267994): pre-mRNA-processing-splicing factor 8 [K12856]
107267601: U5 small nuclear ribonucleoprotein 40 kDa protein [K12857]
107264976: probable ATP-dependent RNA helicase DDX23 [K12858; EC 5.6.2.7]
Dim1 (107272770): thioredoxin-like protein 4A [K12859]
Prp19 (107269570): pre-mRNA-processing factor 19 [K10599; EC 2.3.2.27]
Cdc5 (107265360): cell division cycle 5-like protein [K12860]
BCAS2 (107265483): pre-mRNA-splicing factor SPF27 [K12861]
Tango4 (107269062): pleiotropic regulator 1 isoform X1 [K12862]
c12.1 (107273516): protein CWC15 homolog B [K12863]
107272380: beta-catenin-like protein 1 isoform X1 [K12864]
107271026: heat shock 70 kDa protein cognate 4 [K03283]
107268214: heat shock 70 kDa protein cognate 4 [K03283]
107270824: major heat shock 70 kDa protein Ab [K03283]
107271100: major heat shock 70 kDa protein Ab-like [K03283]
107271101: major heat shock 70 kDa protein Ab-like [K03283]
Hsc70-4 (107271520): heat shock 70 kDa protein cognate 4 [K03283]
PQBP1 (107267358): polyglutamine-binding protein 1 isoform X1 [K12865]
107262890: WW domain-binding protein 11 [K12866]
Bx42 (107267468): puff-specific protein Bx42 [K06063]
fand (107265133): pre-mRNA-splicing factor SYF1 [K12867]
107269448: pre-mRNA-splicing factor Syf2 [K12868]
crn (107269223): protein crooked neck [K12869]
107269070: pre-mRNA-splicing factor ISY1 homolog [K12870]
Cypl (107269219): peptidyl-prolyl cis-trans isomerase-like 1 [K12733; EC 5.2.1.8]
107273965: peptidyl-prolyl cis-trans isomerase E isoform X1 [K09564; EC 5.2.1.8]
107264563: coiled-coil domain-containing protein 12 [K12871]
107265231: pre-mRNA-splicing factor RBM22 [K12872]
l(1)10Bb (107265612): protein BUD31 homolog [K12873]
107262936: RNA helicase aquarius isoform X1 [K12874]
Acn (107270950): apoptotic chromatin condensation inducer in the nucleus isoform X1 [K12875]
107262862: eukaryotic initiation factor 4A-III [K13025; EC 5.6.2.7]
tsu (107266556): RNA-binding protein 8A [K12876]
mago (107267999): protein mago nashi homolog [K12877]
Hpr1 (107264659): THO complex subunit 1 [K12878]
tho2 (107269753): THO complex subunit 2 isoform X1 [K12879]
tex (107271828): THO complex subunit 3 [K12880]
Ref1 (107268018): THO complex subunit 4 [K12881]
Cbp80 (107264900): nuclear cap-binding protein subunit 1 [K12882]
Cbp20 (107274376): nuclear cap-binding protein subunit 2 isoform X1 [K12883]
Hrb87F (107268175): heterogeneous nuclear ribonucleoprotein A1, A2/B1 homolog isoform X1 [K12741]
HnRNP-K (107264454): heterogeneous nuclear ribonucleoprotein K [K12886]
SF2 (107266761): serine/arginine-rich splicing factor 1B [K12890]
SC35 (107267789): serine/arginine-rich splicing factor 2 [K12891]
B52 (107272062): serine-arginine protein 55 isoform X9 [K12893]
107263739: serine/arginine-rich splicing factor 7 isoform X1 [K12896]
107269679: RNA-binding protein 1 isoform X4 [K12896]
107266599: transformer-2 protein homolog beta isoform X1 [K12897]
